One subsystem of EMBL GEMs Actinoplanes philippinensis DSM 43019, a genome-scale metabolic model of Actinoplanes philippinensis DSM 43019: 4 reactions and 5 genes.
The model file names no subsystems; reactions are grouped by the subsystem or pathway that their identifiers have in BiGG, VMH, KEGG or MetaCyc, so a group may be only a fragment of its pathway.

1. 2-oxoglutarate synthase (rev), EC 1.2.7.3
   2-Oxoglutarate + CoA + H+ + Oxidized ferredoxin => CO2 + Succinyl-CoA + Reduced ferredoxin  (cytosol)

2. Pyruvate carboxylase, EC 6.4.1.1
   ATP + Bicarbonate + Pyruvate => ADP + H+ + Oxaloacetate + Phosphate  (cytosol)
   Genes: WP_093619807.1 or WP_093620771.1

3. Pyruvate dehydrogenase (dihydrolipoamide dehydrogenase) reversible, EC 1.8.1.4
   NAD+ + Dihydrolipoamide => H+ + NADH + Lipoamide  (cytosol)
   Genes: WP_093610851.1 or (WP_093617002.1 and WP_093619267.1)

4. Oxoglutarate dehydrogenase (lipoamide), EC 1.2.4.2
   2-Oxoglutarate + H+ + Lipoamide <=> CO2 + S Succinyldihydrolipoamide  (cytosol)

Subsystem: TCA cycle